Organism: Panicum hallii
Source: MapMan bin assignment (PLAZA 5.0)

Regulatory protein (1):
Pahal.5G508000

NPR1-interactive transcription factor (6):
Pahal.2G494000, Pahal.3G232300, Pahal.4G282400, Pahal.5G119200, Pahal.5G409000, Pahal.9G486300

Regulatory protein (1):
Pahal.1G145800

Regulatory protein (11):
Pahal.1G271400, Pahal.1G275600, Pahal.3G454700, Pahal.3G458300, Pahal.3G458800, Pahal.5G463800, Pahal.6G167900, Pahal.7G163400, Pahal.9G028100, Pahal.9G400800, Pahal.9G495500

Pipecolic acid metabolism (7):
Pahal.2G319150, Pahal.2G319200, Pahal.5G387400, Pahal.5G387500, Pahal.5G387700, Pahal.9G404500, Pahal.9G581200

MapMan bin: External stimuli response > pathogen > defense mechanisms > systemic acquired resistance (SAR)
Identifier: 26.9.3.1
Parent bin: External stimuli response > pathogen > defense mechanisms
Child terms with annotated genes: External stimuli response > pathogen > defense mechanisms > systemic acquired resistance (SAR) > regulatory protein (NPR1) (1); External stimuli response > pathogen > defense mechanisms > systemic acquired resistance (SAR) > NPR1-interactive transcription factor (TGA) (6); External stimuli response > pathogen > defense mechanisms > systemic acquired resistance (SAR) > regulatory protein (SNI1) (1); External stimuli response > pathogen > defense mechanisms > systemic acquired resistance (SAR) > regulatory protein (CBP60/SARD) (11); External stimuli response > pathogen > defense mechanisms > systemic acquired resistance (SAR) > pipecolic acid metabolism (7)
